Protein neddylation in Obba rivulosa

Class: Protein modification. Proteins placed by automatic annotation (unreviewed entries).

Other members. Genes: OBBRIDRAFT_787289 (A0A8E2DW44), OBBRIDRAFT_790253 (A0A8E2J2K0)
